MapMan bin: Cell wall organisation > sporopollenin
Species: Musa acuminata
Database: MapMan bin assignment (PLAZA 5.0)
Identifier: 21.8
Parent bin: Cell wall organisation
Child terms with annotated genes: Cell wall organisation > sporopollenin > biosynthesis (8); Cell wall organisation > sporopollenin > export (1); Cell wall organisation > sporopollenin > exine wall formation (3)

Cell wall organisation > sporopollenin > biosynthesis (8):
Ma05_g24840, Ma04_g25150, Ma08_g18570, Ma06_g24720, Ma08_g33570, Ma05_g19020, Ma06_g37880, Ma08_g23580

Cell wall organisation > sporopollenin > export (1):
Ma01_g12530

Cell wall organisation > sporopollenin > exine wall formation (3):
Ma03_g20510, Ma10_g13940, Ma09_g17250
